Organism: Humulus lupulus
Source: HopCyc enzyme list, placed on PMN pathways by enzyme name (computationally predicted pathway/genome database)

Steps:
1. (E)-4-coumaroyl-CoA + cyanidin-3-O-β-D-glucoside => cyanidin 3-(p-coumaroyl)-glucoside + coenzyme A (EC 2.3.1.215)
   no enzyme is linked to this step in the database
2. UDP-α-D-glucose + cyanidin 3-(p-coumaroyl)-glucoside => shisonin + UDP (EC 2.4.1)
   no enzyme is linked to this step in the database
3. cyanidin-3-O-β-D-glucoside + UDP-α-D-glucose => cyanidin 3,5-di-O-β-D-glucoside + UDP (EC 2.4.1.298)
   enzyme: cyanidin 5-O-glucosyltransferase, encoded by 000625F.G93
4. (E)-4-coumaroyl-CoA + cyanidin 3,5-di-O-β-D-glucoside => shisonin + coenzyme A (EC 2.3.1)
   no enzyme is linked to this step in the database
5. shisonin + malonyl-CoA => malonylshisonin + coenzyme A (EC 2.3.1.172)
   no enzyme is linked to this step in the database
   follows step 2

Genes (1): 000625F.G93

The pathway described above is: shisonin biosynthesis

Identifier: PWY-5284
Pathway class: Anthocyanin Biosynthesis
Expected taxonomic range: Magnoliopsida
Expected taxonomic range: Magnoliopsida
References: PMID 10066805, 11130659, 11809447, 12590125, 10845463, 12578391

Summary (from the reference record of this pathway):
General background: Acetylated anthocyanins have been identified in a wide variety of flowering plants contributing to the coloration of flowers [PMID 10066805] [PMID 10845463], UV protection and defense [PMID 11130659]. It has been found that anthocyanins exposed to UV irradiation are quite stable in neutral aqueous solutions supporting their biological role in blooming tissues under solar radiation. However, a change in pH or a decreasing number of molecular associations (e.g. acylation) causes the isomerization of the usually predominant E-isomers into their Z-configured counterparts which may affect their further conversion in the pathway. The color-stabilizing effect of acetylated anthocyanins has been investigated with regard to their possible usage as food colorants. Moreover, in dye-sensitized solar cells shisonin has been used as a coating pigment that contributes to light energy harvesting. Shisonin (this pathway), a mono-malonylated anthocyanin, has been found in high amounts in Labiatae. Together with the bi-malonylated anthocyanin salvianin (salvianin biosynthesis) shisonin constitutes a major flower pigment in that genus [PMID 11809447]. Both anthocyanins occur predominantly in different species, i.e. shisonin in Perilla [PMID 12590125] and salvianin in Salvia and share key enzymatic steps of their respective biosyntheses comprising glucosylation and aromatic and aliphatic acylation. About the pathway: Cyanidin 3-O-β-D-glucoside represents the starting compound that is 5-O-glucosylated [PMID 10066805] to yield cyanidin-3,5-diglucoside. The formation of shisonin, the precursor for the aliphatic acylation with malonyl-CoA to form malonylshisonin is carried out via 3-aromatic acylation with p-coumaric acid [PMID 10845463]. The exact biosynthetic route towards shisonin is still a matter of debate and the succession of 5-O-glucosylation and 3-O-acylation remains to be demonstrated. However, it has been experimentally verified that the involved enzymes, i.e. anthocyanin 5-O-glucosidase and anthocyanidin 3-aromatic acyltransferase, accept the various intermediates in both branches [PMID 10066805] Both enzymes, the 3-aromatic acyltransferase and the anthocyanin-5-O-glucoside-6'''-O-malonyltransferase [PMID 12578391] that produces malonylshisonin express high affinities towards both pelargonidin (salvianin biosynthesis) and cyanidin (shisonin biosynthesis) derived anthocyanidin intermediates forming the corresponding aromatic and aliphatic acylated compounds. Interestingly, metabolic profiling of two chemo-varietal forms of Perilla, a green and a red form, revealed that only the red form accumulates malonylshisonin. The occurrence of other primary and secondary metabolites had not been influenced indicating that specific genes encoding anthocyanin biosynthesis and regulatory proteins such as Myb and bHLH transcribtion factors account for the difference in anthocyanin production between those two anthocyanin-chemotypes of Perilla [PMID 12590125].
